caffeine degradation III (bacteria, via demethylation) in Paragemmobacter aquarius
Subsystem of Gemmobacter-aquarius (paromita98/RECONSTRUCTION-OF-GENOME-SCALE-METABOLIC-MODEL), a genome-scale metabolic model of Paragemmobacter aquarius. It holds 10 reactions and 2 genes.

- H2O + NAD + HYXN ⇌ H+ + NADH + XAN in the cytosol. hypoxanthine:NAD+ oxidoreductase (EC 1.17.1.4, 1.1.1.204), encoded by NZ_CP028918_1_1836459_1834108.
- H2O + NAD + XAN ⇌ H+ + NADH + Urate in the cytosol. xanthine:NAD+ oxidoreductase (EC 1.17.1.4, 1.1.1.204), encoded by NZ_CP028918_1_1836459_1834108.
- H2O + O2 + XAN → H2O2 + Urate in the cytosol. Xanthine:oxygen oxidoreductase (EC 1.17.3.2, 1.1.3.22), encoded by NZ_CP028918_1_162858_165269.
- H2O + O2 + HYXN → H2O2 + XAN in the cytosol. Hypoxanthine:oxygen oxidoreductase (EC 1.17.3.2, 1.1.3.22), encoded by NZ_CP028918_1_162858_165269.
- H2O + O2 + 1-Methylxanthine → H2O2 + 1-Methyluric acid in the cytosol. 1-methylxanthine:oxygen oxidoreductase (EC 1.17.3.2, 1.1.3.22), encoded by NZ_CP028918_1_162858_165269.
- H2O + O2 + Paraxanthine → H2O2 + 1,7-Dimethyluric acid in the cytosol. 1,7-dimethylxanthine:oxygen oxidoreductase (EC 1.17.3.2, 1.1.3.22), encoded by NZ_CP028918_1_162858_165269.
- H2O + O2 + Theobromine → H2O2 + 3,7-Dimethyluric acid in the cytosol. 3,7-dimethylxanthine:oxygen oxidoreductase (EC 1.17.3.2, 1.1.3.22), encoded by NZ_CP028918_1_162858_165269.
- H2O + O2 + 7-Methylxanthine → H2O2 + 7-Methyluric acid in the cytosol. 7-methylxanthine:oxygen oxidoreductase (EC 1.17.3.2, 1.1.3.22), encoded by NZ_CP028918_1_162858_165269.
- 2 H2O + 2 O2 + Mercaptopurine → 2 H2O2 + 6-Thiourate in the cytosol. 6-mercaptopurin:oxygen oxidoreductase (EC 1.17.3.2, 1.1.3.22), encoded by NZ_CP028918_1_162858_165269.
- H2O + H+ + O2 + 4-Imidazolone-5-propanoate → H2O2 + Hydantoin-propionate in the cytosol. 4-imidazolone-5-propanoate:oxygen oxidoreductase (EC 1.17.3.2, 1.1.3.22), encoded by NZ_CP028918_1_162858_165269.

Genes: NZ_CP028918_1_1836459_1834108, NZ_CP028918_1_162858_165269